Organism: Mycobacterium simulans. Proteins placed by automatic annotation (unreviewed entries).

Member: enoyl-[acyl-carrier-protein] reductase (NADH) (EC 1.3.1.9). Genes: inhA_1 (MSIMFB_02383, A0A7Z7IMD9)
  a 2,3-saturated acyl-[ACP] + NAD(+) = a (2E)-enoyl-[ACP] + NADH + H(+) [RHEA:10240]
  a 2,3-saturated acyl-CoA + NAD(+) = a (2E)-enoyl-CoA + NADH + H(+) [RHEA:18177]
Other members. Genes: kasA (MSIMFB_03444, A0A7Z7IML1), kasB (MSIMFB_03445, A0A7Z7NAL4)

Pathway: mycolic acid biosynthesis (lipid metabolism) in Mycobacterium simulans.
